EMBL GEMs Rhizobium flavum YW14: Propanoate metabolism
Organism: Rhizobium flavum YW14
3 reactions and 3 genes.
The model file names no subsystems; reactions are grouped by the subsystem or pathway that their identifiers have in BiGG, VMH, KEGG or MetaCyc, so a group may be only a fragment of its pathway.

1. Acetyl-CoA synthase (propionate) (ACS2), EC 6.2.1.17
   ATP + CoA + Propionate (n-C3:0) → AMP + Propanoyl-CoA + Diphosphate  (cytosol)
   Genes: WP_077548711.1 or WP_077549113.1

2. Propionyl-CoA carboxylase (PPCOAC), EC 6.4.1.3
   ATP + Bicarbonate + Propanoyl-CoA → ADP + H+ + (S)-Methylmalonyl-CoA + Phosphate  (cytosol)
   Genes: WP_077548437.1

3. (S)-Methylmalonate semialdehyde:NAD+ oxidoreductase (CoA-propanoylating) (MMTSAO), EC 1.2.1.27
   CoA + NAD+ + (S)-Methylmalonate semialdehyde → CO2 + NADH + Propanoyl-CoA  (cytosol)